Organism: Listeria grayi DSM 20601. Proteins placed by automatic annotation (unreviewed entries).

Sub-pathway: AMP from IMP
Step 1 of 2: adenylosuccinate synthase (EC 6.3.4.4). Genes: purA (HMPREF0556_10260, D7UUY5)
  IMP + L-aspartate + GTP = N(6)-(1,2-dicarboxyethyl)-AMP + GDP + phosphate + 2 H(+) [RHEA:15753]
Step 2 of 2: adenylosuccinate lyase (EC 4.3.2.2). Genes: purB (HMPREF0556_10087, D7UUB2)
  N(6)-(1,2-dicarboxyethyl)-AMP = fumarate + AMP [RHEA:16853]
  (2S)-2-[5-amino-1-(5-phospho-beta-D-ribosyl)imidazole-4-carboxamido]succinate = 5-amino-1-(5-phospho-beta-D-ribosyl)imidazole-4-carboxamide + fumarate [RHEA:23920]

Pathway: AMP biosynthesis via de novo pathway (purine metabolism) in Listeria grayi DSM 20601.
